Coenzyme metabolism > prenylquinone biosynthesis > plastoquinone biosynthesis
Lonicera japonica, MapMan bin assignment (PLAZA 5.0)

Identifier: 7.8.4
Parent bin: Coenzyme metabolism > prenylquinone biosynthesis
Child terms with annotated genes: Coenzyme metabolism > prenylquinone biosynthesis > plastoquinone biosynthesis > homogentisate solanesyltransferase (HST) (1); Coenzyme metabolism > prenylquinone biosynthesis > plastoquinone biosynthesis > MSBQ-methyltransferase (APG1) (2)

Coenzyme metabolism > prenylquinone biosynthesis > plastoquinone biosynthesis > homogentisate solanesyltransferase (HST) (1):
- Lj2C359T6

Coenzyme metabolism > prenylquinone biosynthesis > plastoquinone biosynthesis > MSBQ-methyltransferase (APG1) (2):
- Lj1A56T64
- Lj2A1162G33
